A KEGG organism pathway
Organism: Phasianus colchicus (Ring-necked pheasant) (Eukaryotes > Animals > Birds > Galliformes)
Projected from a reference pathway through KEGG orthologs, so not all of it need apply to this organism.

[Reaction sequence 1]
Step 1: L-Glutamate => 4-Aminobutanoate. L-Glutamate <=> 4-Aminobutanoate + CO2 (R00261, EC 4.1.1.15). Catalysed by glutamate decarboxylase: GAD1 (116232868), GAD2 (116243286).
Step 2: 4-Aminobutanoate <=> Succinate semialdehyde. 4-Aminobutanoate + 2-Oxoglutarate <=> Succinate semialdehyde + L-Glutamate (R01648, EC 2.6.1.19). Catalysed by 4-aminobutyrate aminotransferase / (S)-3-amino-2-methylpropionate transaminase: ABAT (116237653).
Step 3: Succinate semialdehyde => Succinate. Succinate semialdehyde + NAD+ + H2O <=> Succinate + NADH + H+ (R00713, EC 1.2.1.24). Catalysed by succinate-semialdehyde dehydrogenase: ALDH5A1 (116240004).

[Reaction sequence 2 (genes listed for only part of it)]
Step 1: Acetyl-CoA <=> Acetoacetyl-CoA. 2 Acetyl-CoA <=> CoA + Acetoacetyl-CoA (R00238, EC 2.3.1.9). Catalysed by acetyl-CoA C-acetyltransferase: ACAT1 (116237198), ACAT2 (116241977).
Step 2: Acetoacetyl-CoA + Acetyl-CoA => (S)-3-Hydroxy-3-methylglutaryl-CoA. (S)-3-Hydroxy-3-methylglutaryl-CoA + CoA <=> Acetyl-CoA + H2O + Acetoacetyl-CoA (R01978, EC 2.3.3.10). Catalysed by hydroxymethylglutaryl-CoA synthase: HMGCS2 (116230518), HMGCS1 (116239100).
Step 3: (S)-3-Hydroxy-3-methylglutaryl-CoA => Acetoacetate + Acetyl-CoA. (S)-3-Hydroxy-3-methylglutaryl-CoA <=> Acetyl-CoA + Acetoacetate (R01360, EC 4.1.3.4). Catalysed by hydroxymethylglutaryl-CoA lyase: HMGCL (116229929), HMGCLL1 (116240538).
Step 4: Acetoacetate <=> (R)-3-Hydroxybutanoate. (R)-3-Hydroxybutanoate + NAD+ <=> Acetoacetate + NADH + H+ (R01361, EC 1.1.1.30). Catalysed by 3-hydroxybutyrate dehydrogenase: 116230865, BDH1 (116230866).
Step 5: From the product of step 3: Acetoacetate => Acetone. Reaction R01366. No gene is listed for this step.

[Further reactions]
Acetoacetate <=> Acetoacetyl-CoA. Succinyl-CoA + Acetoacetate <=> Succinate + Acetoacetyl-CoA (R00410, EC 2.8.3.5). Catalysed by 3-oxoacid CoA-transferase: OXCT1 (116239491).
Acetoacetate => Acetoacetyl-CoA. ATP + Acetoacetate + CoA <=> AMP + Diphosphate + Acetoacetyl-CoA (R01357, EC 6.2.1.16). Catalysed by acetoacetyl-CoA synthetase: AACS (116228656).
Butanoyl-CoA => Crotonoyl-CoA. Butanoyl-CoA + FAD <=> FADH2 + Crotonoyl-CoA (R01175, EC 1.3.8.1). Catalysed by butyryl-CoA dehydrogenase: ACADS (116228437).
Butanoic acid => Butanoyl-CoA. ATP + Butanoic acid + CoA <=> AMP + Diphosphate + Butanoyl-CoA (R01176, EC 6.2.1.2). Catalysed by medium-chain acyl-CoA synthetase: 116230333, 116230337, ACSM3 (116230342).
Crotonoyl-CoA <=> (S)-3-Hydroxybutanoyl-CoA. (S)-3-Hydroxybutanoyl-CoA <=> Crotonoyl-CoA + H2O (R03026, EC 4.2.1.17). Catalysed by enoyl-CoA hydratase: ECHS1 (116234776); enoyl-CoA hydratase / 3-hydroxyacyl-CoA dehydrogenase / 3,2-trans-enoyl-CoA isomerase: EHHADH (116231030); enoyl-CoA hydratase / long-chain 3-hydroxyacyl-CoA dehydrogenase: HADHA (116230687).
(S)-3-Hydroxybutanoyl-CoA <=> Acetoacetyl-CoA. (S)-3-Hydroxybutanoyl-CoA + NAD+ <=> Acetoacetyl-CoA + NADH + H+ (R01975, EC 1.1.1.35). Catalysed by 3-hydroxyacyl-CoA dehydrogenase: HADH (116237980); enoyl-CoA hydratase / 3-hydroxyacyl-CoA dehydrogenase / 3,2-trans-enoyl-CoA isomerase: EHHADH.
2-Oxoglutarate => 2-Hydroxyglutarate. 2-Hydroxyglutarate + FAD <=> 2-Oxoglutarate + FADH2 (R03534, EC 1.1.99.2). Catalysed by 2-hydroxyglutarate dehydrogenase: L2HGDH (116234586).

The pathway described above: Butanoate metabolism - Phasianus colchicus (Ring-necked pheasant)
KEGG pathway pcoc00650
Class: Metabolism > Carbohydrate metabolism

[Modules complete in this genome]
GABA (gamma-Aminobutyrate) shunt (M00027)
